Sfxn3
Organism: Rattus norvegicus (translated from human by orthology)
Evidence: text mining, prediction, high-throughput screens or automatic expansion of pathway diagrams; not curated as such by hand
Identifier: A0A8I6A2F4

Text-mined or predicted regulation:
1. Transcription factors without a cited paper, each regulates transcription of Sfxn3: A0A8I5ZMQ8, E2f4, Egr1, Ets1, Foxa1, Gata2, Gata3, Hnf4a, Tal1, Tfap2c [PAZAR, DoRothEA confidence D]; Fos [JASPAR, PAZAR, DoRothEA confidence C]; Nfya, Sp2, Zc3h8 [ReMap, DoRothEA confidence D]; Nfyb [ENCODE-proximal]